Arginine biosynthesis - Thermococcus sp. 2319x1
KEGG pathway thv00220
Organism: Thermococcus sp. 2319x1 (Prokaryotes > Archaea > Methanobacteriota > Thermococcus)
Derived from the reference map by orthology, which does not show that the pathway is active here.
Class: Metabolism > Amino acid metabolism

[Ornithine biosynthesis, mediated by LysW, glutamate => ornithine (module M00763, partly present)]
Step 1: L-Glutamate => LysW-L-glutamate. L-Glutamate + alpha-Aminoadipate carrier protein LysW + ATP <=> LysW-L-glutamate + ADP + Orthophosphate (R10929, EC 6.3.2.60). Catalysed by alpha-aminoadipate-LysW ligase/glutamate-LysW ligase: ADU37_CDS10050.
Step 2: LysW-L-glutamate => LysW-L-glutamyl 5-phosphate. LysW-L-glutamate + ATP <=> LysW-L-glutamyl 5-phosphate + ADP (R10930, EC 2.7.2.19). Catalysed by [amino group carrier protein]-L-2-aminoadipate/L-glutamate 6-kinase: ADU37_CDS10070.
Step 3: LysW-L-glutamyl 5-phosphate => LysW-L-glutamate 5-semialdehyde. LysW-L-glutamyl 5-phosphate + NADPH + H+ <=> LysW-L-glutamate 5-semialdehyde + NADP+ + Orthophosphate (R10931, EC 1.2.1.106). Catalysed by [amino group carrier protein]-6-phospho-L-2-aminoadipate/5-phospho-L-glutamate reductase: ADU37_CDS10060.
Step 4: LysW-L-glutamate 5-semialdehyde => LysW-L-ornithine. LysW-L-glutamate 5-semialdehyde + L-Glutamate <=> LysW-L-ornithine + 2-Oxoglutarate (R10932, EC 2.6.1.-). Catalysed by [amino-group carrier protein]-gamma-(L-lysyl/L-ornithyl)-L-glutamate aminotransferase: ADU37_CDS10080.
Step 5: LysW-L-ornithine => L-Ornithine. LysW-L-ornithine + H2O <=> L-Ornithine + alpha-Aminoadipate carrier protein LysW (R10933, EC 3.5.1.132). Catalysed by [amino group carrier protein]-lysine/ornithine hydrolase: ADU37_CDS10090.

[Further reactions]
N-Acetyl-L-citrulline => L-Citrulline. N-Acetyl-L-citrulline + H2O <=> Acetate + L-Citrulline (R09107, EC 3.5.1.16). Catalysed by acetylornithine deacetylase: ADU37_CDS14940.
Ammonia => L-Glutamine. ATP + L-Glutamate + Ammonia <=> ADP + Orthophosphate + L-Glutamine (R00253, EC 6.3.1.2). Catalysed by glutamine synthetase: ADU37_CDS18720.
Carbamoyl phosphate => L-Citrulline. Carbamoyl phosphate + L-Ornithine <=> Orthophosphate + L-Citrulline (R01398, EC 2.1.3.3). Catalysed by ornithine carbamoyltransferase: ADU37_CDS15610.
N-Acetylornithine => L-Ornithine. N-Acetylornithine + H2O <=> Acetate + L-Ornithine (R00669, EC 3.5.1.16). Catalysed by acetylornithine deacetylase: ADU37_CDS14940.
L-Glutamate <=> Ammonia. L-Glutamate + NAD+ + H2O <=> 2-Oxoglutarate + Ammonia + NADH + H+ (R00243, EC 1.4.1.3). Catalysed by glutamate dehydrogenase (NAD(P)+): ADU37_CDS12930.
Ammonia <=> Carbamoyl phosphate. ATP + Ammonia + HCO3- <=> ADP + Carbamoyl phosphate + H2O (R00150, EC 2.7.2.2). Catalysed by carbamate kinase: ADU37_CDS19560.
L-Glutamate <=> Ammonia. L-Glutamate + NADP+ + H2O <=> 2-Oxoglutarate + Ammonia + NADPH + H+ (R00248, EC 1.4.1.3). Catalysed by glutamate dehydrogenase (NAD(P)+): ADU37_CDS12930.
L-Glutamine => Ammonia. L-Glutamine + H2O <=> L-Glutamate + Ammonia (R00256, EC 3.5.1.2). Catalysed by phosphoribosylformylglycinamidine synthase subunit PurQ / glutaminase: ADU37_CDS22660.
2-Oxoglutarate => L-Glutamate. L-Aspartate + 2-Oxoglutarate <=> Oxaloacetate + L-Glutamate (R00355, EC 2.6.1.1). Catalysed by aspartate aminotransferase: ADU37_CDS10220, ADU37_CDS13830.

[Other genes on the map]
ADU37_CDS10040: Lysine biosynthesis protein LysW [K05826]
